EMBL GEMs Methylocapsa aurea KYG T: Pyruvate metabolism
Organism: Methylocapsa aurea KYG T
10 reactions and 8 genes.
The model file names no subsystems; reactions are grouped by the subsystem or pathway that their identifiers have in BiGG, VMH, KEGG or MetaCyc, so a group may be only a fragment of its pathway.

- Acetate + ATP <=> Acetyl phosphate + ADP in the cytosol. Acetate kinase (EC 2.7.2.15), encoded by WP_036261519.1.
- Acetyl-CoA + Phosphate <=> Acetyl phosphate + CoA in the cytosol. Phosphotransacetylase (EC 2.3.1.8), encoded by WP_036262867.1.
- Acetate + ATP + CoA => Acetyl-CoA + AMP + Diphosphate in the cytosol. Acetyl-CoA synthetase (EC 6.2.1.1), encoded by WP_036258617.1 or WP_036264504.1.
- Acetaldehyde + CoA + NAD+ <=> Acetyl-CoA + H+ + NADH in the cytosol. Acetaldehyde dehydrogenase (acetylating) (EC 1.2.1.10), encoded by WP_036258213.1.
- Acetyl-CoA + 2 H+ + 2 NADH => CoA + Ethanol + 2 NAD+ in the cytosol. Acetaldehyde dehydrogenase, encoded by WP_036258213.1.
- Ethanol + NAD+ <=> Acetaldehyde + H+ + NADH in the cytosol. Alcohol dehydrogenase (ethanol) (EC 1.1.1.71), encoded by WP_036257326.1 or WP_036258213.1 or WP_036258295.1.
- Acetaldehyde + H+ + NADH => Ethanol + NAD+ in the cytosol. Alcohol dehydrogenase  reverse rxn  acetaldehyde   ethanol (EC 1.1.1.71), encoded by WP_036257326.1 or WP_036258213.1.
- Acetol + H+ + NADPH => (S)-Propane-1,2-diol + NADP+ in the cytosol. Aldose reductase (acetol), no gene assigned.
- Reduced glutathione + D-Lactaldehyde + NAD+ <=> H+ + (R)-S-Lactoylglutathione + NADH in the cytosol. D-Lactaldehyde NAD+ oxidoreductase (glutathione-formylating), encoded by WP_036258295.1.
- H+ + Oxaloacetate => CO2 + Pyruvate in the cytosol. Oxaloacetate decarboxylase (EC 4.1.1.3), encoded by WP_036259304.1.